Organism: Callithrix jacchus

Receptors in cell-cell communication lists:
- FGFR1: listed by ConnectomeDB2025; inferred from the human pair; PMID 16597617, 8663044
- FGFR2: listed by ConnectomeDB2025; inferred from the human pair; PMID 16597617, 8576175, 8663044
- FGFR3: listed by ConnectomeDB2025; inferred from the human pair; PMID 10574949, 15231666, 16597617, 8576175, 8663044
- FGFR4: listed by ConnectomeDB2025; inferred from the human pair; PMID 8663044

Ligand: FGF9